Organism: Mus musculus (translated from human by orthology)
Modification: phosphorylation
Evidence: text mining, prediction, high-throughput screens or automatic expansion of pathway diagrams; not curated as such by hand; the effect may be indirect

Proteins and sites reported downstream:
1. Anxa2: Tyr24 [REACH, Sparser; PMID 33941853]
2. Pdpk1: Ser244 [REACH; PMID 20837138]
3. Prkdc: Ser2053 [REACH; PMID 33671073]
4. Ptk2: Tyr925 [REACH; PMID 21818544]; Tyr956 [REACH; PMID 21818544]

Upstream protein: Epha2
Protein name: Ephrin type-A receptor 2